Organism: Fusarium oligoseptatum. Proteins placed by automatic annotation (unreviewed entries).

Sub-pathway: glutathione from L-cysteine and L-glutamate
Step 1 of 2: glutamate--cysteine ligase (EC 6.3.2.2). Genes: CEP52_014907 (A0A428SI29)
  L-cysteine + L-glutamate + ATP = gamma-L-glutamyl-L-cysteine + ADP + phosphate + H(+) [RHEA:13285]
Step 2 of 2: glutathione synthase (EC 6.3.2.3). Genes: CEP52_001760 (A0A428UH58)
  gamma-L-glutamyl-L-cysteine + glycine + ATP = glutathione + ADP + phosphate + H(+) [RHEA:13557]

Not placed at a step:
Other members. Genes: CEP52_007822 (A0A428TL09)

Pathway: glutathione biosynthesis (sulfur metabolism) in Fusarium oligoseptatum.
